A KEGG organism pathway
Organism: Robertmurraya phoenicis (Prokaryotes > Bacteria > Bacilli > Robertmurraya)
The steps and any description are KEGG's general ones. This genome's genes are matched to them by orthology.
Only part of this genome's gene assignments is listed here.

Genes
nth (AA0X71_09360): endonuclease III [K10773; EC 3.2.2.-, 4.2.99.18]

The pathway described above: Base excision repair - Robertmurraya phoenicis
KEGG pathway rpho03410
Class: Genetic Information Processing > Replication and repair
